AGORA2 Leuconostoc citreum LBAE E16: Pentose and glucuronate interconversions
Organism: Leuconostoc citreum LBAE E16
5 reactions and 6 genes.
Reactions are grouped by the subsystem they have in other AGORA2 strains.

- L-arabinitol + NADP+ <-> L-arabinose + H+ + NADPH in the cytoplasm. L-arabinitol:NADP oxidoreductase (EC 1.1.1.21), encoded by LEUCOE16_RS05555 or LEUCOE16_RS01930.
- L-arabinose <-> L-Ribulose in the cytoplasm. L-arabinose isomerase (EC 5.3.1.4), encoded by LEUCOE16_RS04175.
- 2-Dehydro-3-deoxy-D-gluconate + ATP -> 2-Dehydro-3-deoxy-D-gluconate 6-phosphate + ADP + H+ in the cytoplasm. 2-dehydro-3-deoxygluconokinase (EC 2.7.1.178, 2.7.1.45), encoded by LEUCOE16_RS00975.
- L-Ribulose 5-phosphate <-> D-xylulose 5-phosphate(2-) in the cytoplasm. L-ribulose-phosphate 4-epimerase (EC 5.1.3.4), encoded by LEUCOE16_RS04160.
- aldehydo-D-xylose <-> D-xylulose in the cytoplasm. xylose isomerase (EC 5.3.1.5), encoded by LEUCOE16_RS05415.

Genes: LEUCOE16_RS05555, LEUCOE16_RS01930, LEUCOE16_RS04175, LEUCOE16_RS00975, LEUCOE16_RS04160, LEUCOE16_RS05415